Clusters of the STRING functional association network
Organism: Aquidulcibacter paucihalophilus

Mixed, incl. Manganese ion binding, and Aminopeptidase activity: GCA_002105465_01615; GCA_002105465_01616; GCA_002105465_01617; GCA_002105465_01618; GCA_002105465_01619; GCA_002105465_01620
Mixed, incl. Calcineurin-like phosphoesterase, and Uncharacterised MFS-type transporter YbfB: GCA_002105465_01013; GCA_002105465_01783; GCA_002105465_03292; GCA_002105465_03293; GCA_002105465_03294
NAD biosynthetic process, and dUMP metabolic process: GCA_002105465_00950; GCA_002105465_00951; GCA_002105465_00952; GCA_002105465_00953; GCA_002105465_00954; GCA_002105465_00955
Mixed, incl. ATPase inhibitor activity, and Acetyltransferase (GNAT) domain: GCA_002105465_00160; GCA_002105465_00161; GCA_002105465_00162; GCA_002105465_01621; GCA_002105465_01622; GCA_002105465_02593; GCA_002105465_02594
Mixed, incl. Chromosome segregation, and TAT protein transport complex: GCA_002105465_00289; GCA_002105465_00492; GCA_002105465_00496; GCA_002105465_00497; GCA_002105465_00548; GCA_002105465_00549; GCA_002105465_00550; GCA_002105465_00848; GCA_002105465_00851; GCA_002105465_00852; GCA_002105465_00853; GCA_002105465_00854; GCA_002105465_00855; GCA_002105465_02723; GCA_002105465_02965; GCA_002105465_03021; GCA_002105465_03022; GCA_002105465_03023; GCA_002105465_03024; GCA_002105465_03025; GCA_002105465_03026; GCA_002105465_03098; GCA_002105465_03392; GCA_002105465_03395
Mixed, incl. TAT protein transport complex, and Chromosome segregation: GCA_002105465_00848; GCA_002105465_00851; GCA_002105465_00852; GCA_002105465_00853; GCA_002105465_00854; GCA_002105465_00855; GCA_002105465_02723; GCA_002105465_02965; GCA_002105465_03021; GCA_002105465_03022; GCA_002105465_03023; GCA_002105465_03024; GCA_002105465_03025; GCA_002105465_03026
Sister chromatid cohesion, and Chromosome partition: GCA_002105465_00848; GCA_002105465_00851; GCA_002105465_00852; GCA_002105465_02723; GCA_002105465_02965
Mixed, incl. Nucleotidase activity, and Septum digestion after cytokinesis: GCA_002105465_03021; GCA_002105465_03022; GCA_002105465_03023; GCA_002105465_03024; GCA_002105465_03025; GCA_002105465_03026
Mixed, incl. Acetyltransferase (GNAT) family, and Lipid transporter activity: GCA_002105465_00289; GCA_002105465_00548; GCA_002105465_00549; GCA_002105465_00550; GCA_002105465_03098; GCA_002105465_03392; GCA_002105465_03395
Mixed, incl. Iron-sulfur cluster assembly, and BolA-like protein: GCA_002105465_00088; GCA_002105465_00485; GCA_002105465_00847; GCA_002105465_01180; GCA_002105465_01381; GCA_002105465_01383; GCA_002105465_01472; GCA_002105465_01573; GCA_002105465_01574; GCA_002105465_02070; GCA_002105465_02072; GCA_002105465_02163; GCA_002105465_02164; GCA_002105465_02165; GCA_002105465_02166; GCA_002105465_02167; GCA_002105465_02168; GCA_002105465_02169; GCA_002105465_02170; GCA_002105465_02171; GCA_002105465_02172; GCA_002105465_02173; GCA_002105465_02174; GCA_002105465_02175; GCA_002105465_02176; GCA_002105465_02177; GCA_002105465_02178; GCA_002105465_02179; GCA_002105465_02215; GCA_002105465_02275; GCA_002105465_02277; GCA_002105465_02278; GCA_002105465_02279; GCA_002105465_03431
Mixed, incl. Iron-sulfur cluster assembly, and BolA-like protein: GCA_002105465_00088; GCA_002105465_00847; GCA_002105465_01180; GCA_002105465_01381; GCA_002105465_01383; GCA_002105465_01472; GCA_002105465_01573; GCA_002105465_01574; GCA_002105465_02070; GCA_002105465_02072; GCA_002105465_02163; GCA_002105465_02164; GCA_002105465_02165; GCA_002105465_02166; GCA_002105465_02167; GCA_002105465_02168; GCA_002105465_02169; GCA_002105465_02170; GCA_002105465_02171; GCA_002105465_02172; GCA_002105465_02173; GCA_002105465_02174; GCA_002105465_02175; GCA_002105465_02176; GCA_002105465_02177; GCA_002105465_02178; GCA_002105465_02179; GCA_002105465_02215; GCA_002105465_03431
Mixed, incl. Iron-sulfur cluster assembly, and BolA-like protein: GCA_002105465_00088; GCA_002105465_00847; GCA_002105465_01180; GCA_002105465_01381; GCA_002105465_01383; GCA_002105465_01472; GCA_002105465_02070; GCA_002105465_02072; GCA_002105465_02164; GCA_002105465_02165; GCA_002105465_02166; GCA_002105465_02170; GCA_002105465_02171; GCA_002105465_02172; GCA_002105465_02173; GCA_002105465_02174; GCA_002105465_02175; GCA_002105465_02215; GCA_002105465_03431
Iron-sulfur cluster assembly, and DNA transport: GCA_002105465_00088; GCA_002105465_00847; GCA_002105465_01180; GCA_002105465_01472; GCA_002105465_02164; GCA_002105465_02165; GCA_002105465_02166; GCA_002105465_02170; GCA_002105465_02171; GCA_002105465_02172; GCA_002105465_02173; GCA_002105465_02174; GCA_002105465_02175; GCA_002105465_02215
Sulfur relay system, and Iron-sulphur cluster biosynthesis: GCA_002105465_01180; GCA_002105465_02164; GCA_002105465_02165; GCA_002105465_02174; GCA_002105465_02215
Iron-sulfur cluster assembly complex, and Metallochaperone activity: GCA_002105465_02166; GCA_002105465_02170; GCA_002105465_02171; GCA_002105465_02172; GCA_002105465_02173
BolA-like protein, and Trypsin-like serine protease: GCA_002105465_01381; GCA_002105465_01383; GCA_002105465_02070; GCA_002105465_02072; GCA_002105465_03431
rRNA pseudouridine synthase activity, and Septation: GCA_002105465_00456; GCA_002105465_00502; GCA_002105465_01122; GCA_002105465_01682; GCA_002105465_02571
Mixed, incl. LemA family, and Acid phosphatase activity: GCA_002105465_02168; GCA_002105465_02169; GCA_002105465_02177; GCA_002105465_02178; GCA_002105465_02179
Mixed, incl. Metallochaperone activity, and aminoacyl-tRNA editing activity: GCA_002105465_00485; GCA_002105465_02275; GCA_002105465_02277; GCA_002105465_02278; GCA_002105465_02279
Mixed, incl. Organic hydroxy compound biosynthetic process, and Oligopeptide transport: GCA_002105465_00069; GCA_002105465_00263; GCA_002105465_00264; GCA_002105465_00265; GCA_002105465_00777; GCA_002105465_01031; GCA_002105465_01032; GCA_002105465_01035; GCA_002105465_01036; GCA_002105465_01037; GCA_002105465_01092; GCA_002105465_01587; GCA_002105465_01588; GCA_002105465_01644; GCA_002105465_02582; GCA_002105465_02804; GCA_002105465_02805; GCA_002105465_02806; GCA_002105465_02812; GCA_002105465_02942; GCA_002105465_03313; GCA_002105465_03314; GCA_002105465_03463; GCA_002105465_03515; GCA_002105465_03517; GCA_002105465_03518
Organic hydroxy compound biosynthetic process, and SurA N-terminal domain: GCA_002105465_00069; GCA_002105465_00263; GCA_002105465_00264; GCA_002105465_00265; GCA_002105465_01032; GCA_002105465_01092; GCA_002105465_01587; GCA_002105465_01588; GCA_002105465_01644; GCA_002105465_02582; GCA_002105465_02804; GCA_002105465_02805; GCA_002105465_02806; GCA_002105465_02812; GCA_002105465_02942; GCA_002105465_03313; GCA_002105465_03314; GCA_002105465_03463; GCA_002105465_03515; GCA_002105465_03517; GCA_002105465_03518
Thiamine diphosphate metabolic process, and Prosthetic group metabolic process: GCA_002105465_00069; GCA_002105465_00263; GCA_002105465_00264; GCA_002105465_00265; GCA_002105465_01032; GCA_002105465_01092; GCA_002105465_02582; GCA_002105465_02942; GCA_002105465_03515; GCA_002105465_03517; GCA_002105465_03518
Thiamine diphosphate metabolic process: GCA_002105465_00264; GCA_002105465_01032; GCA_002105465_02942; GCA_002105465_03515; GCA_002105465_03517; GCA_002105465_03518
Mixed, incl. Vitamin B6 metabolic process, and SurA N-terminal domain: GCA_002105465_01587; GCA_002105465_01588; GCA_002105465_01644; GCA_002105465_02804; GCA_002105465_02805; GCA_002105465_02806; GCA_002105465_02812; GCA_002105465_03313; GCA_002105465_03314; GCA_002105465_03463
Pyridoxine biosynthesis, and SurA N-terminal domain: GCA_002105465_02804; GCA_002105465_02805; GCA_002105465_02806; GCA_002105465_02812; GCA_002105465_03463
Mixed, incl. Oligopeptide transport, and Peptidase dimerisation domain: GCA_002105465_00777; GCA_002105465_01031; GCA_002105465_01035; GCA_002105465_01036; GCA_002105465_01037
TonB box, and Energy transducer activity: GCA_002105465_00049; GCA_002105465_00180; GCA_002105465_00205; GCA_002105465_00252; GCA_002105465_00253; GCA_002105465_00257; GCA_002105465_00388; GCA_002105465_00573; GCA_002105465_00574; GCA_002105465_00659; GCA_002105465_00710; GCA_002105465_00970; GCA_002105465_00971; GCA_002105465_00972; GCA_002105465_00973; GCA_002105465_00974; GCA_002105465_00975; GCA_002105465_00976; GCA_002105465_01126; GCA_002105465_01628; GCA_002105465_01629; GCA_002105465_01944; GCA_002105465_01992; GCA_002105465_02074; GCA_002105465_02222; GCA_002105465_02223; GCA_002105465_02452; GCA_002105465_02702; GCA_002105465_02703; GCA_002105465_02722; GCA_002105465_02741; GCA_002105465_02763; GCA_002105465_02793; GCA_002105465_02848; GCA_002105465_02950; GCA_002105465_03031; GCA_002105465_03034; GCA_002105465_03057; GCA_002105465_03062; GCA_002105465_03063; GCA_002105465_03068; GCA_002105465_03108; GCA_002105465_03243; GCA_002105465_03262; GCA_002105465_03298; GCA_002105465_03299; GCA_002105465_03300; GCA_002105465_03301; GCA_002105465_03307; GCA_002105465_03309; GCA_002105465_03346; GCA_002105465_03516
TonB box, and Porin activity: GCA_002105465_00049; GCA_002105465_00180; GCA_002105465_00205; GCA_002105465_00252; GCA_002105465_00253; GCA_002105465_00257; GCA_002105465_00388; GCA_002105465_00573; GCA_002105465_00574; GCA_002105465_00659; GCA_002105465_00710; GCA_002105465_01126; GCA_002105465_01628; GCA_002105465_01629; GCA_002105465_01944; GCA_002105465_02074; GCA_002105465_02222; GCA_002105465_02223; GCA_002105465_02702; GCA_002105465_02703; GCA_002105465_02722; GCA_002105465_02741; GCA_002105465_02763; GCA_002105465_02793; GCA_002105465_02848; GCA_002105465_02950; GCA_002105465_03031; GCA_002105465_03034; GCA_002105465_03057; GCA_002105465_03062; GCA_002105465_03063; GCA_002105465_03068; GCA_002105465_03108; GCA_002105465_03243; GCA_002105465_03262; GCA_002105465_03307; GCA_002105465_03309; GCA_002105465_03346; GCA_002105465_03516
TonB box: GCA_002105465_00049; GCA_002105465_00205; GCA_002105465_00257; GCA_002105465_00573; GCA_002105465_00574; GCA_002105465_00659; GCA_002105465_01628; GCA_002105465_01629; GCA_002105465_01944; GCA_002105465_02074; GCA_002105465_02222; GCA_002105465_02223; GCA_002105465_02702; GCA_002105465_02703; GCA_002105465_02722; GCA_002105465_02741; GCA_002105465_02763; GCA_002105465_02793; GCA_002105465_02848; GCA_002105465_02950; GCA_002105465_03031; GCA_002105465_03034; GCA_002105465_03062; GCA_002105465_03063; GCA_002105465_03068; GCA_002105465_03108; GCA_002105465_03243; GCA_002105465_03262; GCA_002105465_03307; GCA_002105465_03346; GCA_002105465_03516
TonB dependent receptor, and ER-Phagosome pathway: GCA_002105465_00573; GCA_002105465_00574; GCA_002105465_00659; GCA_002105465_01628; GCA_002105465_01629; GCA_002105465_01944; GCA_002105465_02074; GCA_002105465_02222; GCA_002105465_02223; GCA_002105465_02763; GCA_002105465_02793; GCA_002105465_02848; GCA_002105465_03031; GCA_002105465_03108; GCA_002105465_03243; GCA_002105465_03262; GCA_002105465_03307; GCA_002105465_03346; GCA_002105465_03516
TonB dependent receptor, and ER-Phagosome pathway: GCA_002105465_00659; GCA_002105465_01628; GCA_002105465_01629; GCA_002105465_02074; GCA_002105465_02763; GCA_002105465_02793; GCA_002105465_02848; GCA_002105465_03031; GCA_002105465_03108; GCA_002105465_03262; GCA_002105465_03516
Mixed, incl. ER-Phagosome pathway, and Opacity family porin protein: GCA_002105465_01628; GCA_002105465_01629; GCA_002105465_02763; GCA_002105465_02793; GCA_002105465_02848; GCA_002105465_03108
Iron ion transmembrane transport, and Vitamin transport: GCA_002105465_00659; GCA_002105465_02074; GCA_002105465_03031; GCA_002105465_03262; GCA_002105465_03516
RNA degradation, and Cold shock protein domain: GCA_002105465_00296; GCA_002105465_00336; GCA_002105465_00660; GCA_002105465_00856; GCA_002105465_00898; GCA_002105465_00932; GCA_002105465_01400; GCA_002105465_01466; GCA_002105465_01869; GCA_002105465_01926; GCA_002105465_02194; GCA_002105465_02198; GCA_002105465_02551; GCA_002105465_02820; GCA_002105465_03393
Mixed, incl. Iron ion transmembrane transporter activity, and Vitamin transport: GCA_002105465_00573; GCA_002105465_00574; GCA_002105465_02222; GCA_002105465_02223; GCA_002105465_03243; GCA_002105465_03346
3-5 exonuclease activity, and Cold shock protein domain: GCA_002105465_00336; GCA_002105465_00856; GCA_002105465_01400; GCA_002105465_01466; GCA_002105465_01869; GCA_002105465_01926; GCA_002105465_02194; GCA_002105465_02198; GCA_002105465_02820; GCA_002105465_03393
Vitamin transport, and Outer membrane protein beta-barrel family: GCA_002105465_00257; GCA_002105465_02741; GCA_002105465_03034; GCA_002105465_03062; GCA_002105465_03063; GCA_002105465_03068
3 exoribonuclease family, domain 2, and Ribosomal protein S1-like RNA-binding domain: GCA_002105465_00856; GCA_002105465_01400; GCA_002105465_01466; GCA_002105465_02194; GCA_002105465_02820
Mixed, incl. Biopolymer transport protein ExbD/TolR, and Energy transducer activity: GCA_002105465_00970; GCA_002105465_00971; GCA_002105465_00972; GCA_002105465_00973; GCA_002105465_00974; GCA_002105465_00975; GCA_002105465_00976; GCA_002105465_01992; GCA_002105465_02452; GCA_002105465_03298; GCA_002105465_03299; GCA_002105465_03300; GCA_002105465_03301
